Organism: Terfezia boudieri ATCC MYA-4762. Proteins placed by automatic annotation (unreviewed entries).

Sub-pathway: glycerone phosphate from glycerol (oxidative route)
Step 2 of 2: glycerone kinase (EC 2.7.1.29); triokinase (EC 2.7.1.28). Genes: L211DRAFT_844737 (A0A3N4MD51)
  dihydroxyacetone + ATP = dihydroxyacetone phosphate + ADP + H(+) [RHEA:15773]
  D-glyceraldehyde + ATP = D-glyceraldehyde 3-phosphate + ADP + H(+) [RHEA:13941]

Pathway: glycerol fermentation (polyol metabolism) in Terfezia boudieri ATCC MYA-4762.
